Fatty acid biosynthesis in Tritonibacter litoralis

Class: Lipid metabolism. Proteins placed by automatic annotation (unreviewed entries).

Member: enoyl-[acyl-carrier-protein] reductase (NADH) (EC 1.3.1.9). Genes: fabI (GFB49_01100, A0A843YCI7), GFB49_12310 (A0A843YEA5), fabI (GFB49_18615, A0A843YI06), fabI (GFB49_17770, A0A843YM85)
  a 2,3-saturated acyl-[ACP] + NAD(+) = a (2E)-enoyl-[ACP] + NADH + H(+) [RHEA:10240]
Member: beta-ketoacyl-[acyl-carrier-protein] synthase III (EC 2.3.1.180). Genes: fabH (GFB49_02815, A0A843YEV6)
  malonyl-[ACP] + acetyl-CoA + H(+) = 3-oxobutanoyl-[ACP] + CO2 + CoA [RHEA:12080]
Member: 3-hydroxyacyl-[acyl-carrier-protein] dehydratase (EC 4.2.1.59). Genes: fabA (GFB49_12350, A0A843YJA9)
  a (3R)-hydroxyacyl-[ACP] = a (2E)-enoyl-[ACP] + H2O [RHEA:13097]
Member: 3-oxoacyl-[acyl-carrier-protein] reductase (EC 1.1.1.100). Genes: fabG (GFB49_00445, A0A843YC58)
  a (3R)-hydroxyacyl-[ACP] + NADP(+) = a 3-oxoacyl-[ACP] + NADPH + H(+) [RHEA:17397]
Member: beta-ketoacyl-[acyl-carrier-protein] synthase I (EC 2.3.1.41); beta-ketoacyl-[acyl-carrier-protein] synthase II (EC 2.3.1.179). Genes: fabF (GFB49_00460, A0A843Y7S7)
  a fatty acyl-[ACP] + malonyl-[ACP] + H(+) = a 3-oxoacyl-[ACP] + holo-[ACP] + CO2 [RHEA:22836]
  (9Z)-hexadecenoyl-[ACP] + malonyl-[ACP] + H(+) = 3-oxo-(11Z)-octadecenoyl-[ACP] + holo-[ACP] + CO2 [RHEA:55040]
Other members. Genes: acpP (GFB49_00450, A0A843YBS0), accB (GFB49_16215, A0A843YL87)
